Organism: Elaeis guineensis
Source: MapMan bin assignment (PLAZA 5.0)

Genes assigned to this bin (3):
- p5.00_sc00094_p0050
- p5.00_sc00094_p0051
- p5.00_sc00210_p0012

MapMan bin: Protein homeostasis > ubiquitin-proteasome system > ubiquitin-fold protein deconjugation > RUB deconjugation > COP9 signalosome complex > component CSN2
Identifier: 19.2.3.3.1.2
Parent bin: Protein homeostasis > ubiquitin-proteasome system > ubiquitin-fold protein deconjugation > RUB deconjugation > COP9 signalosome complex
